A KEGG organism pathway
Organism: Neopusillimonas aromaticivorans (Prokaryotes > Bacteria > Betaproteobacteria > Neopusillimonas)
The steps and any description are KEGG's general ones. This genome's genes are matched to them by orthology.
Only part of this genome's gene assignments is listed here.

Reactions
- 3-Hydroxy-3-(4-methylpent-3-en-1-yl)glutaryl-CoA => 7-Methyl-3-oxo-6-octenoyl-CoA. 3-Hydroxy-3-(4-methylpent-3-en-1-yl)glutaryl-CoA <=> 7-Methyl-3-oxo-6-octenoyl-CoA + Acetate (R08090, EC 4.1.3.4). Catalysed by hydroxymethylglutaryl-CoA lyase: N7E01_08175.
- (2E)-5-Methylhexa-2,4-dienoyl-CoA => 3-Hydroxy-5-methylhex-4-enoyl-CoA. (2E)-5-Methylhexa-2,4-dienoyl-CoA + H2O <=> 3-Hydroxy-5-methylhex-4-enoyl-CoA (R08093, EC 4.2.1.17). Catalysed by enoyl-CoA hydratase: N7E01_04975.
- cis-2-Methyl-5-isopropylhexa-2,5-dienoyl-CoA => 3-Hydroxy-2,6-dimethyl-5-methylene-heptanoyl-CoA. cis-2-Methyl-5-isopropylhexa-2,5-dienoyl-CoA + H2O <=> 3-Hydroxy-2,6-dimethyl-5-methylene-heptanoyl-CoA (R06411, EC 4.2.1.17). Catalysed by enoyl-CoA hydratase: N7E01_04975.
- trans-2-Methyl-5-isopropylhexa-2,5-dienoyl-CoA => 3-Hydroxy-2,6-dimethyl-5-methylene-heptanoyl-CoA. trans-2-Methyl-5-isopropylhexa-2,5-dienoyl-CoA + H2O <=> 3-Hydroxy-2,6-dimethyl-5-methylene-heptanoyl-CoA (R06412, EC 4.2.1.17). Catalysed by enoyl-CoA hydratase: N7E01_04975.

Name of this pathway: Pinene, camphor and geraniol degradation - Neopusillimonas aromaticivorans
KEGG pathway narm00907
Class: Metabolism > Metabolism of terpenoids and polyketides
